Lysine degradation - Algoriphagus sp. NBT04N3
KEGG pathway algo00310
Organism: Algoriphagus sp. NBT04N3 (Prokaryotes > Bacteria > Bacteroidota > Algoriphagus)
Genes are placed on KEGG's reference pathway by orthology. The organism may not use every step.
Class: Metabolism > Amino acid metabolism

[Reactions]
- 5-Oxopentanoate <=> Glutarate. 5-Oxopentanoate + NAD+ + H2O <=> Glutarate + NADH + H+ (R02401, EC 1.2.1.20). Catalysed by succinate-semialdehyde dehydrogenase / glutarate-semialdehyde dehydrogenase: GYM62_01570.
- (S)-2-Hydroxyglutarate => 2-Oxoglutarate. (S)-2-Hydroxyglutarate + Quinone <=> 2-Oxoglutarate + Hydroquinone (R12217, EC 1.1.5.13). Catalysed by (S)-2-hydroxyglutarate dehydrogenase: lhgO (GYM62_07275).
- Glutaryl-CoA => Crotonoyl-CoA. Glutaryl-CoA + Electron-transferring flavoprotein <=> Crotonoyl-CoA + Reduced electron-transferring flavoprotein + CO2 (R02488, EC 1.3.8.6). Catalysed by glutaryl-CoA dehydrogenase: GYM62_06005, GYM62_14720.
- Acetoacetyl-CoA => Acetyl-CoA. 2 Acetyl-CoA <=> CoA + Acetoacetyl-CoA (R00238, EC 2.3.1.9). Catalysed by acetyl-CoA C-acetyltransferase: GYM62_08210.
- L-2-Aminoadipate 6-semialdehyde <=> L-2-Aminoadipate (R13037). Catalysed by L-aminoadipate-semialdehyde dehydrogenase: GYM62_20700.
- [Dihydrolipoyllysine-residue succinyltransferase] S-glutaryldihydrolipoyllysine => Glutaryl-CoA. Glutaryl-CoA + Enzyme N6-(dihydrolipoyl)lysine <=> CoA + [Dihydrolipoyllysine-residue succinyltransferase] S-glutaryldihydrolipoyllysine (R02571, EC 2.3.1.61). Catalysed by 2-oxoglutarate dehydrogenase E2 component (dihydrolipoamide succinyltransferase): GYM62_07890, odhB (GYM62_20170).
- Enzyme N6-(dihydrolipoyl)lysine => Enzyme N6-(lipoyl)lysine. Enzyme N6-(dihydrolipoyl)lysine + NAD+ <=> Enzyme N6-(lipoyl)lysine + NADH + H+ (R07618, EC 1.8.1.4). Catalysed by dihydrolipoyl dehydrogenase: lpdA (GYM62_00100), lpdA (GYM62_20180).
- 4-Trimethylammoniobutanal => 4-Trimethylammoniobutanoate. 4-Trimethylammoniobutanal + NAD+ + H2O <=> 4-Trimethylammoniobutanoate + NADH + H+ (R03283, EC 1.2.1.3). Catalysed by aldehyde dehydrogenase (NAD+): GYM62_16295.
